Organism: Medicago truncatula
Source: MapMan bin assignment (PLAZA 5.0)

Genes assigned to this bin (1):
- Medtr4g019165

MapMan bin: RNA biosynthesis > organelle machinery > RNA polymerase activities > plastid-encoded RNA polymerase (PEP) complex > essential co-factor components > component PAP6/FLN1
Identifier: 15.6.1.2.2.6
Parent bin: RNA biosynthesis > organelle machinery > RNA polymerase activities > plastid-encoded RNA polymerase (PEP) complex > essential co-factor components
